AMP biosynthesis via salvage pathway in Pedobacter miscanthi

Class: Purine metabolism. Proteins placed by automatic annotation (unreviewed entries).

Sub-pathway: AMP from ADP
Step 1 of 1: adenylate kinase (EC 2.7.4.3). Genes: adk (DRW42_21725, A0A366KP24)
  AMP + ATP = 2 ADP [RHEA:12973]
